Fatty acid biosynthesis in Streptomyces coelicoflavus

Class: Lipid metabolism. Proteins placed by automatic annotation (unreviewed entries).

Member: beta-ketoacyl-[acyl-carrier-protein] synthase III (EC 2.3.1.180). Genes: fabH (G3I46_02705, A0A6N9UD16), fabH (G3I46_16165, A0A6N9UJH4)
  malonyl-[ACP] + acetyl-CoA + H(+) = 3-oxobutanoyl-[ACP] + CO2 + CoA [RHEA:12080]
Member: beta-ketoacyl-[acyl-carrier-protein] synthase III (EC 2.3.1.180); branched-chain beta-ketoacyl-[acyl-carrier-protein] synthase (EC 2.3.1.300). Genes: fabH (G3I46_17645, A0A6N9UTF5)
  malonyl-[ACP] + acetyl-CoA + H(+) = 3-oxobutanoyl-[ACP] + CO2 + CoA [RHEA:12080]
  2-methylpropanoyl-CoA + malonyl-[ACP] + H(+) = 4-methyl-3-oxopentanoyl-[ACP] + CO2 + CoA [RHEA:42268]
  3-methylbutanoyl-CoA + malonyl-[ACP] + H(+) = 5-methyl-3-oxohexanoyl-[ACP] + CO2 + CoA [RHEA:42272]
  (2S)-2-methylbutanoyl-CoA + malonyl-[ACP] + H(+) = (4S)-4-methyl-3-oxohexanoyl-[ACP] + CO2 + CoA [RHEA:42276]
Member: 3-oxoacyl-[acyl-carrier-protein] reductase (EC 1.1.1.100). Genes: fabG (G3I46_34315, A0A6N9UV34)
  a (3R)-hydroxyacyl-[ACP] + NADP(+) = a 3-oxoacyl-[ACP] + NADPH + H(+) [RHEA:17397]
Member: beta-ketoacyl-[acyl-carrier-protein] synthase I (EC 2.3.1.41); beta-ketoacyl-[acyl-carrier-protein] synthase II (EC 2.3.1.179). Genes: G3I46_02695 (A0A6N9UK34), G3I46_34995 (A0A6N9UV98)
  a fatty acyl-[ACP] + malonyl-[ACP] + H(+) = a 3-oxoacyl-[ACP] + holo-[ACP] + CO2 [RHEA:22836]
  (9Z)-hexadecenoyl-[ACP] + malonyl-[ACP] + H(+) = 3-oxo-(11Z)-octadecenoyl-[ACP] + holo-[ACP] + CO2 [RHEA:55040]
Other members. Genes: acpP (G3I46_02700, A0A6N9UH25), acpP (G3I46_32715, A0A6N9UTQ7)
